# Phytohormone action > ethylene > perception and signal transduction > regulatory protein (RTE/RTH) of receptor activity

Organism: Arabidopsis thaliana
Source: MapMan bin assignment (MapMan store resource 532)

Genes assigned to this bin (2):
- RTE1 (protein REVERSION-TO-ETHYLENE SENSITIVITY-like protein (DUF778))
- RTH (RTE1-homolog)

Identifier: 11.5.2.2
Parent bin: Phytohormone action > ethylene > perception and signal transduction
